# Cornified envelope formation - Thioclava nitratireducens
KEGG pathway thw04382
Organism: Thioclava nitratireducens (Prokaryotes > Bacteria > Alphaproteobacteria > Thioclava)
Genes are placed on KEGG's reference pathway by orthology. The organism may not use every step.
Class: Organismal Systems > Development and regeneration

## Genes
BMG03_07585: ceramide glucosyltransferase [K00720; EC 2.4.1.80]
BMG03_18925: histidine ammonia-lyase [K01745; EC 4.3.1.3]
